Pathway: Carbon fixation pathways in prokaryotes - Acinetobacter lactucae
KEGG pathway alc00720
Organism: Acinetobacter lactucae (Prokaryotes > Bacteria > other Gammaproteobacteria > Acinetobacter)
Genes are placed on KEGG's reference pathway by orthology. The organism may not use every step.
Class: Metabolism > Energy metabolism

Reductive citrate cycle (Arnon-Buchanan cycle) (module M00173, partly present):
Step 1: Acetyl-CoA => Pyruvate. Reaction R01196 or R10866. No gene is listed for this step.
Step 2: Pyruvate => Phosphoenolpyruvate. ATP + Pyruvate + H2O <=> AMP + Phosphoenolpyruvate + Orthophosphate (R00199, EC 2.7.9.2). Catalysed by pyruvate, water dikinase: OTEC02_06530.
Step 3: Phosphoenolpyruvate => Oxaloacetate. Orthophosphate + Oxaloacetate <=> H2O + Phosphoenolpyruvate + CO2 (R00345, EC 4.1.1.31). Catalysed by phosphoenolpyruvate carboxylase: OTEC02_00160.
Step 4: Oxaloacetate => (S)-Malate. (S)-Malate + NAD+ <=> Oxaloacetate + NADH + H+ (R00342, EC 1.1.1.37). Catalysed by malate dehydrogenase: OTEC02_02395.
Step 5: (S)-Malate <=> Fumarate. (S)-Malate <=> Fumarate + H2O (R01082, EC 4.2.1.2). Catalysed by fumarate hydratase, class I: OTEC02_16345; fumarate hydratase, class II: OTEC02_07485.
Step 6: Fumarate <=> Succinate. Quinone + Succinate <=> Hydroquinone + Fumarate (R02164, EC 1.3.5.1). Catalysed by succinate dehydrogenase flavoprotein subunit: OTEC02_03945; succinate dehydrogenase iron-sulfur subunit: sdhB (OTEC02_03950); succinate dehydrogenase cytochrome b subunit: OTEC02_03935; succinate dehydrogenase membrane anchor subunit: OTEC02_03940.
Step 7: Succinate => Succinyl-CoA. ATP + Succinate + CoA <=> ADP + Orthophosphate + Succinyl-CoA (R00405, EC 6.2.1.5). Catalysed by succinyl-CoA synthetase alpha subunit: OTEC02_03985; succinyl-CoA synthetase beta subunit: OTEC02_03980.
Step 8: Succinyl-CoA => 2-Oxoglutarate. Reaction R01197. No gene is listed for this step.
Step 9: 2-Oxoglutarate => Isocitrate. Isocitrate + NADP+ <=> 2-Oxoglutarate + CO2 + NADPH + H+ (R00267, EC 1.1.1.42). Catalysed by isocitrate dehydrogenase: OTEC02_04985, OTEC02_04995.
Step 10: Isocitrate => cis-Aconitate. Isocitrate <=> cis-Aconitate + H2O (R01900, EC 4.2.1.3). Catalysed by aconitate hydratase A / 2-methylisocitrate dehydratase: OTEC02_16000.
Step 11: cis-Aconitate => Citrate. Citrate <=> cis-Aconitate + H2O (R01325, EC 4.2.1.3). Catalysed by aconitate hydratase A / 2-methylisocitrate dehydratase: OTEC02_16000.
Step 12: Citrate => (3S)-Citryl-CoA. Reaction R01322. No gene is listed for this step.
Step 13: (3S)-Citryl-CoA => Oxaloacetate + Acetyl-CoA. Reaction R00354. No gene is listed for this step.

Further reactions:
- Acetyl-CoA => Malonyl-CoA. ATP + Acetyl-CoA + HCO3- <=> ADP + Orthophosphate + Malonyl-CoA (R00742, EC 6.4.1.2). Catalysed by acetyl-CoA carboxylase, biotin carboxylase subunit: OTEC02_07305; acetyl-CoA carboxylase carboxyl transferase subunit alpha: OTEC02_15735; acetyl-CoA carboxylase carboxyl transferase subunit beta: OTEC02_03085; acetyl-CoA carboxylase biotin carboxyl carrier protein: OTEC02_07310.
- Acetoacetyl-CoA => Acetyl-CoA. 2 Acetyl-CoA <=> CoA + Acetoacetyl-CoA (R00238, EC 2.3.1.9). Catalysed by acetyl-CoA C-acetyltransferase: OTEC02_03165, OTEC02_03210, OTEC02_07160, OTEC02_09615.
- 10-Formyltetrahydrofolate => 5,10-Methenyltetrahydrofolate. 5,10-Methenyltetrahydrofolate + H2O <=> 10-Formyltetrahydrofolate + H+ (R01655, EC 3.5.4.9). Catalysed by methylenetetrahydrofolate dehydrogenase (NADP+) / methenyltetrahydrofolate cyclohydrolase: OTEC02_04145.
- 5,10-Methenyltetrahydrofolate => 5,10-Methylenetetrahydrofolate. 5,10-Methylenetetrahydrofolate + NADP+ <=> 5,10-Methenyltetrahydrofolate + NADPH (R01220, EC 1.5.1.5). Catalysed by methylenetetrahydrofolate dehydrogenase (NADP+) / methenyltetrahydrofolate cyclohydrolase: OTEC02_04145.
- 5,10-Methylenetetrahydrofolate => 5-Methyltetrahydrofolate. 5-Methyltetrahydrofolate + NAD+ <=> 5,10-Methylenetetrahydrofolate + NADH + H+ (R07168, EC 1.5.1.54). Catalysed by methylenetetrahydrofolate reductase (NADH): OTEC02_05585, OTEC02_09230.
- Acetyl-CoA <=> Acetyl phosphate. Acetyl-CoA + Orthophosphate <=> CoA + Acetyl phosphate (R00230, EC 2.3.1.8). Catalysed by phosphate acetyltransferase: OTEC02_16340.
- Acetate => Acetyl-CoA. ATP + Acetate + CoA <=> AMP + Diphosphate + Acetyl-CoA (R00235, EC 6.2.1.1). Catalysed by acetyl-CoA synthetase: OTEC02_00880, OTEC02_18190.
